A KEGG organism pathway
Organism: Solanum dulcamara (climbing nightshade) (Eukaryotes > Plants > Eudicots > Nightshade family)
Derived from the reference map by orthology, which does not show that the pathway is active here.

Reaction sequence 1
(1) Acetyl-[acyl-carrier protein] + Malonyl-[acyl-carrier protein] => Acetoacetyl-[acp]. Acetyl-[acyl-carrier protein] + Malonyl-[acyl-carrier protein] <=> Acetoacetyl-[acp] + CO2 + Acyl-carrier protein (R04355, EC 2.3.1.179). Catalysed by 3-oxoacyl-[acyl-carrier-protein] synthase II: 129888613, 129889015, 129892024, 129892629, 129894168, 129873935.
(2) Acetoacetyl-[acp] <=> (3R)-3-Hydroxybutanoyl-[acyl-carrier protein]. (3R)-3-Hydroxybutanoyl-[acyl-carrier protein] + NADP+ <=> Acetoacetyl-[acp] + NADPH + H+ (R04533, EC 1.1.1.100). Catalysed by 3-oxoacyl-[acyl-carrier protein] reductase: 129899150, 129899314, 129899322, 129899399, 129880449.
(3) (3R)-3-Hydroxybutanoyl-[acyl-carrier protein] <=> But-2-enoyl-[acyl-carrier protein]. (3R)-3-Hydroxybutanoyl-[acyl-carrier protein] <=> But-2-enoyl-[acyl-carrier protein] + H2O (R04428, EC 4.2.1.59). Catalysed by 3-hydroxyacyl-[acyl-carrier-protein] dehydratase: 129885780.
(4) But-2-enoyl-[acyl-carrier protein] <=> Butyryl-[acp]. Butyryl-[acp] + NAD+ <=> But-2-enoyl-[acyl-carrier protein] + NADH + H+ (R04429, EC 1.3.1.9). Catalysed by enoyl-[acyl-carrier protein] reductase I: 129887781, 129877480. Alternatively: Butyryl-[acp] + NADP+ <=> But-2-enoyl-[acyl-carrier protein] + NADPH + H+ (R04430, EC 1.3.1.10, 1.3.1.-). Catalysed by enoyl-[acyl-carrier protein] reductase I: 129887781, 129877480; mitochondrial enoyl-[acyl-carrier protein] reductase / trans-2-enoyl-CoA reductase: 129902118, 129903917, 129904362.
(5) Butyryl-[acp] + Malonyl-[acyl-carrier protein] => 3-Oxohexanoyl-[acp]. Butyryl-[acp] + Malonyl-[acyl-carrier protein] <=> 3-Oxohexanoyl-[acp] + CO2 + Acyl-carrier protein (R04952, EC 2.3.1.179). Catalysed by 3-oxoacyl-[acyl-carrier-protein] synthase II: 129888613, 129889015, 129892024, 129892629, 129894168, 129873935.
(6) 3-Oxohexanoyl-[acp] <=> (3R)-3-Hydroxyhexanoyl-[acyl-carrier protein]. (3R)-3-Hydroxyhexanoyl-[acyl-carrier protein] + NADP+ <=> 3-Oxohexanoyl-[acp] + NADPH + H+ (R04953, EC 1.1.1.100). Catalysed by 3-oxoacyl-[acyl-carrier protein] reductase: 129899150, 129899314, 129899322, 129899399, 129880449.
(7) (3R)-3-Hydroxyhexanoyl-[acyl-carrier protein] <=> trans-Hex-2-enoyl-[acp]. (3R)-3-Hydroxyhexanoyl-[acyl-carrier protein] <=> trans-Hex-2-enoyl-[acp] + H2O (R04954, EC 4.2.1.59). Catalysed by 3-hydroxyacyl-[acyl-carrier-protein] dehydratase: 129885780.
(8) trans-Hex-2-enoyl-[acp] <=> Hexanoyl-[acp]. Hexanoyl-[acp] + NAD+ <=> trans-Hex-2-enoyl-[acp] + NADH + H+ (R04955, EC 1.3.1.9). Catalysed by enoyl-[acyl-carrier protein] reductase I: 129887781, 129877480. Alternatively: Hexanoyl-[acp] + NADP+ <=> trans-Hex-2-enoyl-[acp] + NADPH + H+ (R04956, EC 1.3.1.10, 1.3.1.-). Catalysed by enoyl-[acyl-carrier protein] reductase I: 129887781, 129877480; mitochondrial enoyl-[acyl-carrier protein] reductase / trans-2-enoyl-CoA reductase: 129902118, 129903917, 129904362.
(9) Hexanoyl-[acp] + Malonyl-[acyl-carrier protein] => 3-Oxooctanoyl-[acp]. Hexanoyl-[acp] + Malonyl-[acyl-carrier protein] <=> 3-Oxooctanoyl-[acp] + CO2 + Acyl-carrier protein (R04957, EC 2.3.1.179). Catalysed by 3-oxoacyl-[acyl-carrier-protein] synthase II: 129888613, 129889015, 129892024, 129892629, 129894168, 129873935.
(10) 3-Oxooctanoyl-[acp] <=> (3R)-3-Hydroxyoctanoyl-[acyl-carrier protein]. (3R)-3-Hydroxyoctanoyl-[acyl-carrier protein] + NADP+ <=> 3-Oxooctanoyl-[acp] + NADPH + H+ (R04536, EC 1.1.1.100). Catalysed by 3-oxoacyl-[acyl-carrier protein] reductase: 129899150, 129899314, 129899322, 129899399, 129880449.
(11) (3R)-3-Hydroxyoctanoyl-[acyl-carrier protein] <=> trans-Oct-2-enoyl-[acp]. (3R)-3-Hydroxyoctanoyl-[acyl-carrier protein] <=> trans-Oct-2-enoyl-[acp] + H2O (R04537, EC 4.2.1.59). Catalysed by 3-hydroxyacyl-[acyl-carrier-protein] dehydratase: 129885780.
(12) trans-Oct-2-enoyl-[acp] <=> Octanoyl-[acp]. Octanoyl-[acp] + NAD+ <=> trans-Oct-2-enoyl-[acp] + NADH + H+ (R04958, EC 1.3.1.9). Catalysed by enoyl-[acyl-carrier protein] reductase I: 129887781, 129877480. Alternatively: Octanoyl-[acp] + NADP+ <=> trans-Oct-2-enoyl-[acp] + NADPH + H+ (R04959, EC 1.3.1.10, 1.3.1.-). Catalysed by enoyl-[acyl-carrier protein] reductase I: 129887781, 129877480; mitochondrial enoyl-[acyl-carrier protein] reductase / trans-2-enoyl-CoA reductase: 129902118, 129903917, 129904362.
(13) Octanoyl-[acp] + Malonyl-[acyl-carrier protein] => 3-Oxodecanoyl-[acp]. Octanoyl-[acp] + Malonyl-[acyl-carrier protein] <=> 3-Oxodecanoyl-[acp] + CO2 + Acyl-carrier protein (R04960, EC 2.3.1.179). Catalysed by 3-oxoacyl-[acyl-carrier-protein] synthase II: 129888613, 129889015, 129892024, 129892629, 129894168, 129873935.
(14) 3-Oxodecanoyl-[acp] <=> (3R)-3-Hydroxydecanoyl-[acyl-carrier protein]. (3R)-3-Hydroxydecanoyl-[acyl-carrier protein] + NADP+ <=> 3-Oxodecanoyl-[acp] + NADPH (R04534, EC 1.1.1.100). Catalysed by 3-oxoacyl-[acyl-carrier protein] reductase: 129899150, 129899314, 129899322, 129899399, 129880449.
(15) (3R)-3-Hydroxydecanoyl-[acyl-carrier protein] <=> trans-Dec-2-enoyl-[acp]. (3R)-3-Hydroxydecanoyl-[acyl-carrier protein] <=> trans-Dec-2-enoyl-[acp] + H2O (R04535, EC 4.2.1.59). Catalysed by 3-hydroxyacyl-[acyl-carrier-protein] dehydratase: 129885780.
(16) trans-Dec-2-enoyl-[acp] <=> Decanoyl-[acp]. Decanoyl-[acp] + NAD+ <=> trans-Dec-2-enoyl-[acp] + NADH + H+ (R04961, EC 1.3.1.9). Catalysed by enoyl-[acyl-carrier protein] reductase I: 129887781, 129877480. Alternatively: Decanoyl-[acp] + NADP+ <=> trans-Dec-2-enoyl-[acp] + NADPH + H+ (R04962, EC 1.3.1.10, 1.3.1.-). Catalysed by enoyl-[acyl-carrier protein] reductase I: 129887781, 129877480; mitochondrial enoyl-[acyl-carrier protein] reductase / trans-2-enoyl-CoA reductase: 129902118, 129903917, 129904362.
(17) Decanoyl-[acp] + Malonyl-[acyl-carrier protein] => 3-Oxododecanoyl-[acp]. Decanoyl-[acp] + Malonyl-[acyl-carrier protein] <=> 3-Oxododecanoyl-[acp] + CO2 + Acyl-carrier protein (R04963, EC 2.3.1.179). Catalysed by 3-oxoacyl-[acyl-carrier-protein] synthase II: 129888613, 129889015, 129892024, 129892629, 129894168, 129873935.
(18) 3-Oxododecanoyl-[acp] <=> (3R)-3-Hydroxydodecanoyl-[acyl-carrier protein]. (3R)-3-Hydroxydodecanoyl-[acyl-carrier protein] + NADP+ <=> 3-Oxododecanoyl-[acp] + NADPH + H+ (R04964, EC 1.1.1.100). Catalysed by 3-oxoacyl-[acyl-carrier protein] reductase: 129899150, 129899314, 129899322, 129899399, 129880449.
(19) (3R)-3-Hydroxydodecanoyl-[acyl-carrier protein] <=> trans-Dodec-2-enoyl-[acp]. (3R)-3-Hydroxydodecanoyl-[acyl-carrier protein] <=> trans-Dodec-2-enoyl-[acp] + H2O (R04965, EC 4.2.1.59). Catalysed by 3-hydroxyacyl-[acyl-carrier-protein] dehydratase: 129885780.
(20) trans-Dodec-2-enoyl-[acp] <=> Dodecanoyl-[acyl-carrier protein]. Dodecanoyl-[acyl-carrier protein] + NAD+ <=> trans-Dodec-2-enoyl-[acp] + NADH + H+ (R04724, EC 1.3.1.9). Catalysed by enoyl-[acyl-carrier protein] reductase I: 129887781, 129877480. Alternatively: Dodecanoyl-[acyl-carrier protein] + NADP+ <=> trans-Dodec-2-enoyl-[acp] + NADPH + H+ (R04725, EC 1.3.1.10, 1.3.1.-). Catalysed by enoyl-[acyl-carrier protein] reductase I: 129887781, 129877480; mitochondrial enoyl-[acyl-carrier protein] reductase / trans-2-enoyl-CoA reductase: 129902118, 129903917, 129904362.
(21) Dodecanoyl-[acyl-carrier protein] + Malonyl-[acyl-carrier protein] => 3-Oxotetradecanoyl-[acp]. Dodecanoyl-[acyl-carrier protein] + Malonyl-[acyl-carrier protein] <=> 3-Oxotetradecanoyl-[acp] + CO2 + Acyl-carrier protein (R04726, EC 2.3.1.179). Catalysed by 3-oxoacyl-[acyl-carrier-protein] synthase II: 129888613, 129889015, 129892024, 129892629, 129894168, 129873935.
(22) 3-Oxotetradecanoyl-[acp] <=> (3R)-3-Hydroxytetradecanoyl-[acyl-carrier protein]. (3R)-3-Hydroxytetradecanoyl-[acyl-carrier protein] + NADP+ <=> 3-Oxotetradecanoyl-[acp] + NADPH + H+ (R04566, EC 1.1.1.100). Catalysed by 3-oxoacyl-[acyl-carrier protein] reductase: 129899150, 129899314, 129899322, 129899399, 129880449.
(23) (3R)-3-Hydroxytetradecanoyl-[acyl-carrier protein] <=> trans-Tetradec-2-enoyl-[acp]. (3R)-3-Hydroxytetradecanoyl-[acyl-carrier protein] <=> trans-Tetradec-2-enoyl-[acp] + H2O (R04568, EC 4.2.1.59). Catalysed by 3-hydroxyacyl-[acyl-carrier-protein] dehydratase: 129885780.
(24) trans-Tetradec-2-enoyl-[acp] <=> Tetradecanoyl-[acp]. Tetradecanoyl-[acp] + NAD+ <=> trans-Tetradec-2-enoyl-[acp] + NADH + H+ (R04966, EC 1.3.1.9). Catalysed by enoyl-[acyl-carrier protein] reductase I: 129887781, 129877480. Alternatively: Tetradecanoyl-[acp] + NADP+ <=> trans-Tetradec-2-enoyl-[acp] + NADPH + H+ (R04967, EC 1.3.1.10, 1.3.1.-). Catalysed by enoyl-[acyl-carrier protein] reductase I: 129887781, 129877480; mitochondrial enoyl-[acyl-carrier protein] reductase / trans-2-enoyl-CoA reductase: 129902118, 129903917, 129904362.
(25) Tetradecanoyl-[acp] + Malonyl-[acyl-carrier protein] => 3-Oxohexadecanoyl-[acp]. Tetradecanoyl-[acp] + Malonyl-[acyl-carrier protein] <=> 3-Oxohexadecanoyl-[acp] + CO2 + Acyl-carrier protein (R04968, EC 2.3.1.179). Catalysed by 3-oxoacyl-[acyl-carrier-protein] synthase II: 129888613, 129889015, 129892024, 129892629, 129894168, 129873935.
(26) 3-Oxohexadecanoyl-[acp] <=> (3R)-3-Hydroxypalmitoyl-[acyl-carrier protein]. (3R)-3-Hydroxypalmitoyl-[acyl-carrier protein] + NADP+ <=> 3-Oxohexadecanoyl-[acp] + NADPH + H+ (R04543, EC 1.1.1.100). Catalysed by 3-oxoacyl-[acyl-carrier protein] reductase: 129899150, 129899314, 129899322, 129899399, 129880449.
(27) (3R)-3-Hydroxypalmitoyl-[acyl-carrier protein] <=> trans-Hexadec-2-enoyl-[acp]. (3R)-3-Hydroxypalmitoyl-[acyl-carrier protein] <=> trans-Hexadec-2-enoyl-[acp] + H2O (R04544, EC 4.2.1.59). Catalysed by 3-hydroxyacyl-[acyl-carrier-protein] dehydratase: 129885780.
(28) trans-Hexadec-2-enoyl-[acp] <=> Hexadecanoyl-[acp]. Hexadecanoyl-[acp] + NAD+ <=> trans-Hexadec-2-enoyl-[acp] + NADH + H+ (R04969, EC 1.3.1.9). Catalysed by enoyl-[acyl-carrier protein] reductase I: 129887781, 129877480. Alternatively: Hexadecanoyl-[acp] + NADP+ <=> trans-Hexadec-2-enoyl-[acp] + NADPH + H+ (R04970, EC 1.3.1.10, 1.3.1.-). Catalysed by enoyl-[acyl-carrier protein] reductase I: 129887781, 129877480; mitochondrial enoyl-[acyl-carrier protein] reductase / trans-2-enoyl-CoA reductase: 129902118, 129903917, 129904362.

Reaction sequence 2 (genes listed for only part of it)
(1) Acetyl-CoA <=> Malonyl-CoA. ATP + Acetyl-CoA + HCO3- <=> ADP + Orthophosphate + Malonyl-CoA (R00742, EC 6.4.1.2). Catalysed by acetyl-CoA carboxylase, biotin carboxylase subunit: 129887964, 129887965; acetyl-CoA carboxylase carboxyl transferase subunit alpha: 129886579, 129882350; acetyl-CoA carboxylase carboxyl transferase subunit beta: accD (33910560); acetyl-CoA carboxylase biotin carboxyl carrier protein: 129901179, 129881163; acetyl-CoA carboxylase / biotin carboxylase 1: 129880177.
(2) Malonyl-CoA => Malonyl-[acyl-carrier protein]. Malonyl-CoA + Acyl-carrier protein <=> CoA + Malonyl-[acyl-carrier protein] (R01626, EC 2.3.1.39). Catalysed by [acyl-carrier-protein] S-malonyltransferase: 129887729.
(3) From the substrate of step 1: Acetyl-CoA => Acetyl-[acyl-carrier protein]. Reaction R01624. No gene is listed for this step.
(4) Acetyl-[acyl-carrier protein] + Malonyl-[acyl-carrier protein] => Acetoacetyl-[acp]. Reaction R04355 (129888613, 129889015, 129892024, 129892629, 129894168, 129873935), as in step 1 of reaction sequence 1.
* Alternative to steps 3-4: Acetyl-CoA + Malonyl-[acyl-carrier protein] => Acetoacetyl-[acp]. Acetyl-CoA + Malonyl-[acyl-carrier protein] <=> Acetoacetyl-[acp] + CoA + CO2 (R10707, EC 2.3.1.180). Catalysed by 3-oxoacyl-[acyl-carrier-protein] synthase III: 129890373, 129893904.

Further reactions
* Hexadecanoic acid => Palmitoyl-CoA. ATP + Hexadecanoic acid + CoA <=> AMP + Palmitoyl-CoA + Diphosphate (R01280, EC 6.2.1.3). Catalysed by long-chain-fatty-acid---CoA ligase: 129885484, 129886192, 129886463, 129887095, 129888662, 129902663, 129890160, 129892068, 129871525, 129882990, 129883309.
* Acyl-[acyl-carrier protein] + Malonyl-[acyl-carrier protein] => 3-Oxoacyl-[acyl-carrier protein]. Acyl-[acyl-carrier protein] + Malonyl-[acyl-carrier protein] <=> 3-Oxoacyl-[acyl-carrier protein] + CO2 + Acyl-carrier protein (R02768, EC 2.3.1.179). Catalysed by 3-oxoacyl-[acyl-carrier-protein] synthase II: 129888613, 129889015, 129892024, 129892629, 129894168, 129873935.
* 3-Oxoacyl-[acyl-carrier protein] <=> (3R)-3-Hydroxyacyl-[acyl-carrier protein]. (3R)-3-Hydroxyacyl-[acyl-carrier protein] + NADP+ <=> 3-Oxoacyl-[acyl-carrier protein] + NADPH + H+ (R02767, EC 1.1.1.100). Catalysed by 3-oxoacyl-[acyl-carrier protein] reductase: 129899150, 129899314, 129899322, 129899399, 129880449.
* (3R)-3-Hydroxyacyl-[acyl-carrier protein] <=> trans-2,3-Dehydroacyl-[acyl-carrier protein]. (3R)-3-Hydroxyacyl-[acyl-carrier protein] <=> trans-2,3-Dehydroacyl-[acyl-carrier protein] + H2O (R10208, EC 4.2.1.59). Catalysed by 3-hydroxyacyl-[acyl-carrier-protein] dehydratase: 129885780.
* trans-2,3-Dehydroacyl-[acyl-carrier protein] <=> Acyl-[acyl-carrier protein]. Acyl-[acyl-carrier protein] + NAD+ <=> trans-2,3-Dehydroacyl-[acyl-carrier protein] + NADH + H+ (R01403, EC 1.3.1.9). Catalysed by enoyl-[acyl-carrier protein] reductase I: 129887781, 129877480.
* trans-2,3-Dehydroacyl-[acyl-carrier protein] <=> Acyl-[acyl-carrier protein]. Acyl-[acyl-carrier protein] + NADP+ <=> trans-2,3-Dehydroacyl-[acyl-carrier protein] + NADPH + H+ (R01404, EC 1.3.1.10, 1.3.1.-). Catalysed by enoyl-[acyl-carrier protein] reductase I: 129887781, 129877480; mitochondrial enoyl-[acyl-carrier protein] reductase / trans-2-enoyl-CoA reductase: 129902118, 129903917, 129904362.
* Hexadecanoyl-[acp] + Malonyl-[acyl-carrier protein] => 3-Oxostearoyl-[acp]. Hexadecanoyl-[acp] + Malonyl-[acyl-carrier protein] <=> 3-Oxostearoyl-[acp] + Acyl-carrier protein + CO2 (R07762, EC 2.3.1.179). Catalysed by 3-oxoacyl-[acyl-carrier-protein] synthase II: 129888613, 129889015, 129892024, 129892629, 129894168, 129873935.
* 3-Oxostearoyl-[acp] <=> (3R)-3-Hydroxyoctadecanoyl-[acyl-carrier protein]. 3-Oxostearoyl-[acp] + NADPH + H+ <=> (3R)-3-Hydroxyoctadecanoyl-[acyl-carrier protein] + NADP+ (R07763, EC 1.1.1.100). Catalysed by 3-oxoacyl-[acyl-carrier protein] reductase: 129899150, 129899314, 129899322, 129899399, 129880449.
* (3R)-3-Hydroxyoctadecanoyl-[acyl-carrier protein] <=> (2E)-Octadecenoyl-[acp]. (3R)-3-Hydroxyoctadecanoyl-[acyl-carrier protein] <=> (2E)-Octadecenoyl-[acp] + H2O (R07764, EC 2.3.1.-, 4.2.1.-). Catalysed by 3-hydroxyacyl-[acyl-carrier-protein] dehydratase: 129885780.
* (2E)-Octadecenoyl-[acp] <=> Octadecanoyl-[acyl-carrier protein]. (2E)-Octadecenoyl-[acp] + NADH + H+ <=> Octadecanoyl-[acyl-carrier protein] + NAD+ (R07765, EC 1.3.1.9). Catalysed by enoyl-[acyl-carrier protein] reductase I: 129887781, 129877480.
* Octadecanoyl-[acyl-carrier protein] => Oleoyl-[acyl-carrier protein]. Octadecanoyl-[acyl-carrier protein] + 2 Reduced ferredoxin + Oxygen + 2 H+ <=> Oleoyl-[acyl-carrier protein] + 2 Oxidized ferredoxin + 2 H2O (R03370, EC 1.14.19.2). Catalysed by acyl-[acyl-carrier protein] desaturase: 129898904, 129898939, 129899543, 129887597.
* Oleoyl-[acyl-carrier protein] => (9Z)-Octadecenoic acid. Oleoyl-[acyl-carrier protein] + H2O <=> Acyl-carrier protein + (9Z)-Octadecenoic acid (R02814, EC 3.1.2.14). Catalysed by fatty acyl-ACP thioesterase A: 129898765.
* Octadecanoyl-[acyl-carrier protein] => Octadecanoic acid. Octadecanoyl-[acyl-carrier protein] + H2O <=> Acyl-carrier protein + Octadecanoic acid (R08163, EC 3.1.2.14). Catalysed by fatty acyl-ACP thioesterase A: 129898765.
* Octanoyl-[acp] => Octanoic acid. Octanoyl-[acp] + H2O <=> Acyl-carrier protein + Octanoic acid (R08157, EC 3.1.2.21). Catalysed by fatty acyl-ACP thioesterase B: 129870130, 129895229.
* Decanoyl-[acp] => Decanoic acid. Decanoyl-[acp] + H2O <=> Acyl-carrier protein + Decanoic acid (R08158, EC 3.1.2.21). Catalysed by fatty acyl-ACP thioesterase B: 129870130, 129895229.
* Dodecanoyl-[acyl-carrier protein] => Dodecanoic acid. Dodecanoyl-[acyl-carrier protein] + H2O <=> Acyl-carrier protein + Dodecanoic acid (R04014, EC 3.1.2.14, 3.1.2.21). Catalysed by fatty acyl-ACP thioesterase B: 129870130, 129895229.
* Tetradecanoyl-[acp] => Tetradecanoic acid. Tetradecanoyl-[acp] + H2O <=> Acyl-carrier protein + Tetradecanoic acid (R08159, EC 3.1.2.14). Catalysed by fatty acyl-ACP thioesterase B: 129870130, 129895229.
* Hexadecanoyl-[acp] => Hexadecanoic acid. Hexadecanoyl-[acp] + H2O <=> Acyl-carrier protein + Hexadecanoic acid (R01706, EC 3.1.2.14). Catalysed by fatty acyl-ACP thioesterase B: 129870130, 129895229.
* Hexadecanoyl-[acp] => Hexadecenoyl-[acyl-carrier protein]. Hexadecanoyl-[acp] + 2 Reduced ferredoxin + Oxygen + 2 H+ <=> Hexadecenoyl-[acyl-carrier protein] + 2 Oxidized ferredoxin + 2 H2O (R08161, EC 1.14.19.2). Catalysed by acyl-[acyl-carrier protein] desaturase: 129898904, 129898939, 129899543, 129887597.
* Hexadecenoyl-[acyl-carrier protein] => (9Z)-Hexadecenoic acid. Hexadecenoyl-[acyl-carrier protein] + H2O <=> Acyl-carrier protein + (9Z)-Hexadecenoic acid (R08162, EC 3.1.2.14). Catalysed by fatty acyl-ACP thioesterase A: 129898765.
* Long-chain fatty acid => Long-chain acyl-CoA. ATP + Long-chain fatty acid + CoA <=> AMP + Diphosphate + Long-chain acyl-CoA (R00390, EC 6.2.1.3). Catalysed by long-chain-fatty-acid---CoA ligase: 129885484, 129886192, 129886463, 129887095, 129888662, 129902663, 129890160, 129892068, 129871525, 129882990, 129883309.
* Malonate => Malonyl-CoA. ATP + Malonate + CoA <=> AMP + Diphosphate + Malonyl-CoA (R12300, EC 6.2.1.76, 6.2.1.-). Catalysed by malonyl-CoA/methylmalonyl-CoA synthetase: 129899370.
* Long-chain acyl-[acyl-carrier protein] => Long-chain fatty acid. Long-chain acyl-[acyl-carrier protein] + H2O <=> Acyl-carrier protein + Long-chain fatty acid (R12329, EC 3.1.2.14, 3.1.2.21). Catalysed by fatty acyl-ACP thioesterase B: 129870130, 129895229; fatty acyl-ACP thioesterase A: 129898765.

Other genes on the map
* 129886804: acyl carrier protein 1, mitochondrial [K03955]
* 129871371: acyl carrier protein 2, mitochondrial-like [K03955]
* 129881158: acyl carrier protein 2, mitochondrial-like [K03955]
* 129896080: acyl carrier protein 3, mitochondrial [K03955]

Name of this pathway: Fatty acid biosynthesis - Solanum dulcamara (climbing nightshade)
KEGG pathway sdul00061
Class: Metabolism > Lipid metabolism

Modules complete in this genome
* beta-Oxidation, acyl-CoA synthesis (M00086)
* Fatty acid biosynthesis, initiation (M00082)
* Fatty acid biosynthesis, elongation (M00083)
